tRNA modification in Desulfatibacillum aliphaticivorans AK-1

Genome GCF_000021905.1 (Thermodesulfobacteriota); 38 of 67 orthologous groups present.

- DusA, tRNA-dihydrouridine synthase (COG0042; EC 1.3.1.91): DALK_RS02035 (WP_226992326.1, 340 aa), DALK_RS16530 (WP_015947953.1, 332 aa)
- MiaA, tRNA A37 N6-isopentenylltransferase MiaA (COG0324; EC 2.5.1.75): DALK_RS23845 (WP_015949355.1, 306 aa)
- MiaB, tRNA A37 methylthiotransferase MiaB (COG0621; EC 2.8.4.3): DALK_RS09750 (WP_012611015.1, 437 aa), DALK_RS12445 (WP_015947177.1, 461 aa), DALK_RS16705 (WP_015947987.1, 451 aa)
- TsaB, tRNA A37 threonylcarbamoyladenosine modification protein TsaB (COG1214): DALK_RS06420 (WP_012610382.1, 230 aa)
- TsaC, tRNA A37 threonylcarbamoyladenosine synthetase subunit TsaC/SUA5/YrdC (COG0009; EC 2.7.7.87): DALK_RS04810 (WP_012610074.1, 202 aa), DALK_RS10660 (WP_015946830.1, 214 aa)
- TsaD, tRNA A37 threonylcarbamoyltransferase TsaD (COG0533; EC 2.3.1.234): DALK_RS03690 (WP_012609851.1, 334 aa)
- TsaE, tRNA A37 threonylcarbamoyladenosine biosynthesis protein TsaE (COG0802): DALK_RS17165 (WP_015948076.1, 159 aa)
- TrmD, tRNA G37 N-methylase TrmD (COG0336; EC 2.1.1.228): DALK_RS23885 (WP_015949363.1, 262 aa)
- MnmA, tRNA U34 2-thiouridine synthase MnmA/TrmU, contains the PP-loop ATPase domain (COG0482; EC 2.8.1.13): DALK_RS09745 (WP_012611014.1, 356 aa), DALK_RS23915 (WP_015949369.1, 331 aa)
- MnmE, tRNA U34 5-carboxymethylaminomethyl modifying GTPase MnmE/TrmE (COG0486): DALK_RS21285 (WP_043809755.1, 459 aa)
- MnmG, tRNA U34 5-carboxymethylaminomethyl modifying enzyme MnmG/GidA (COG0445): DALK_RS13610 (WP_015947399.1, 628 aa)
- PcnB, tRNA nucleotidyltransferase/poly(A) polymerase (COG0617; EC 2.7.7.72): DALK_RS26810 (WP_015949927.1, 896 aa), DALK_RS28165 (WP_015947681.1, 472 aa)
- QueA, S-adenosylmethionine:tRNA-ribosyltransferase-isomerase (queuine synthetase) (COG0809; EC 2.4.99.17): DALK_RS04725 (WP_012610057.1, 359 aa)
- QueC, 7-cyano-7-deazaguanine synthase (queuosine biosynthesis) (COG0603; EC 6.3.4.20): DALK_RS21395 (WP_015948883.1, 233 aa)
- QueD, 6-pyruvoyl-tetrahydropterin synthase (COG0720; EC 4.1.2.50): DALK_RS16540 (WP_015947955.1, 122 aa), DALK_RS21385 (WP_015948881.1, 126 aa)
- QueE, 7-carboxy-7-deazaguanine synthase NrdG/QueE (COG0602; EC:4.3.99.3): DALK_RS21390 (WP_015948882.1, 215 aa)
- QueFC, NADPH-dependent 7-cyano-7-deazaguanine reductase QueF, C-terminal domain (COG0780; EC 1.7.1.13): DALK_RS16520 (WP_015947951.1, 129 aa)
- QueG, Epoxyqueuosine reductase QueG (queuosine biosynthesis) (COG1600; EC 1.17.99.6): DALK_RS05790 (WP_226992336.1, 228 aa), DALK_RS06170 (WP_012610337.1, 373 aa), DALK_RS09010 (WP_193345801.1, 374 aa), DALK_RS24115 (WP_015949409.1, 241 aa)
- SpoU, tRNA G18 (ribose-2'-O)-methylase SpoU (COG0566; EC 2.1.1.34): DALK_RS10005 (WP_012611060.1, 249 aa)
- TadA, tRNA(Arg) A34 adenosine deaminase TadA (COG0590; EC 3.5.4.33): DALK_RS02470 (WP_012609617.1, 169 aa), DALK_RS14630 (WP_015947598.1, 156 aa)
- RluF, tRNA(Tyr)-35 pseudouridylate synthase RluF (COG1187): DALK_RS07315 (WP_012610554.1, 234 aa)
- Tgt, Queuine/archaeosine tRNA-ribosyltransferase (COG0343; EC 2.4.2.29): DALK_RS02990 (WP_226992330.1, 375 aa)
- TilS, tRNA(Ile)-lysidine synthase TilS/MesJ or tRNA-C32 2-thiocytidine synthase TtcA (COG0037; EC 6.3.4.19;EC 2.8.1.-): DALK_RS03320 (WP_012609777.1, 401 aa), DALK_RS06390 (WP_012610376.1, 252 aa), DALK_RS06780 (WP_012610452.1, 379 aa), DALK_RS22015 (WP_015949000.1, 480 aa)
- Trm4, tRNA-C34 or C48 C5-methylase Trm4/Trm9 (COG0144; EC:2.1.1.229;EC 2.1.1.-): DALK_RS02910 (WP_012609700.1, 455 aa)
- Trm7, tRNA-C32/G34 (ribose-2'-O)-methylase Trm7 (COG0293; EC 2.1.1.205): DALK_RS15260 (WP_015947716.1, 207 aa)
- TrmA, tRNA/tmRNA/rRNA uracil-C5-methylase, TrmA/RlmC/RlmD family (COG2265; EC 2.1.1.35;EC 2.1.1.189;EC 2.1.1.190): DALK_RS04490 (WP_012610009.1, 280 aa), DALK_RS24965 (WP_015949577.1, 463 aa)
- TrmJ, tRNA-C32,U32 (ribose-2'-O)-methylase TrmJ or a related methyltransferase (COG0565; EC 2.1.1.200): DALK_RS02050 (WP_012609540.1, 251 aa)
- Dcm, tRNA-C38 C5-methylase DNMT2/TRDMT1 (COG0270; EC 2.1.1.204): DALK_RS24225 (WP_015949430.1, 381 aa)
- CmoM, tRNA-U34 5-carboxymethoxyuridine methylase CmoM (COG2227; EC:2.1.1.-): DALK_RS08595 (WP_012610794.1, 354 aa), DALK_RS15995 (WP_015947849.1, 204 aa), DALK_RS19040 (WP_015948428.1, 279 aa), DALK_RS24440 (WP_168161236.1, 246 aa)
- TapT, tRNA-U47 aminocarboxypropyltransferase TapT (COG1187; EC:2.5.1.25): DALK_RS07315 (WP_012610554.1, 234 aa)
- TrmL, tRNA(Leu) C34 or U34 (ribose-2'-O)-methylase TrmL, contains SPOUT domain (COG0219; EC 2.1.1.207): DALK_RS20285 (WP_015948667.1, 158 aa)
- TrmN6, tRNA1(Val) A37 N6-methylase TrmN6 (COG4123; EC 2.1.1.223): DALK_RS03760 (WP_012609866.1, 251 aa)
- TrmO, tRNA (Thr-GGU) A37 N6-methylase (COG1720; EC 2.1.1.-): DALK_RS16075 (WP_015947865.1, 132 aa), DALK_RS21000 (WP_015948807.1, 177 aa), DALK_RS26100 (WP_015949787.1, 181 aa), DALK_RS27140 (WP_015949987.1, 158 aa)
- TrmR, tRNA 5-hydroxyU34 O-methylase TrmR/YrrM (COG4122; EC 2.1.1.-): DALK_RS16035 (WP_015947857.1, 203 aa), DALK_RS27495 (WP_012610183.1, 464 aa)
- Trm14, tRNA-G6 N2-methylase Trm14 (COG0116; EC 2.1.1.256): DALK_RS03875 (WP_012609889.1, 382 aa), DALK_RS05355 (WP_012610180.1, 392 aa)
- TruA, tRNA-U38,U39,U40 pseudouridine synthase TruA (COG0101; EC 5.4.99.12): DALK_RS18020 (WP_015948238.1, 245 aa)
- TruB, tRNA-U55 pseudouridine synthase TruB (COG0130; EC 5.4.99.25): DALK_RS24370 (WP_168161235.1, 337 aa)
- Tyw1, Wyosine [tRNA(Phe)-imidazoG37] synthetase (COG0731; EC 4.1.3.44): DALK_RS09195 (WP_012610912.1, 310 aa)
Not found in this genome: MiaE (COG4445), TcdA (COG1179), Bud32 (COG3642), Pcc1 (COG2892), Trm11 (COG1041), TrmB (COG0220), MnmC (COG4121), CCA1 (COG1746), Cgi121 (COG1617), Gcd14 (COG2519), Pus10 (COG1258), SEN2 (COG1676), SelU (COG2603), Tan1 (COG1818), Thg1 (COG4021), TiaS (COG1571), TmcA (COG1444), TmcAL (COG1323), Trl1 (COG5324), Trm5 (COG2520), TrmFO (COG1206), CmoB (COG0500), TrmK (COG2384), TrmY (COG1901), Trm1 (COG1867), Trm10 (COG2419), TruD (COG0585), Tyw3 (COG1590),  (COG2117)
